Siroheme biosynthesis in Halopolyspora algeriensis

Class: Porphyrin-containing compound metabolism. Proteins placed by automatic annotation (unreviewed entries).

Sub-pathway: sirohydrochlorin from precorrin-2
Step 1 of 1: precorrin-2 dehydrogenase (EC 1.3.1.76). Genes: DFQ14_11441 (A0A368VHH5)
  precorrin-2 + NAD(+) = sirohydrochlorin + NADH + 2 H(+) [RHEA:15613]
